Organism: Mus musculus (translated from human by orthology)

Regulation collected from pathway and interaction resources:
- Foxp3 (Forkhead box protein P3) regulates transcription of [this gene product] [HTRIdb; PMID 20554955]

Target: Washc5
Identifier: Q8C2E7
Protein name: WASH complex subunit 5